Taurine biosynthesis in Hyalomma excavatum

Class: Organosulfur biosynthesis. Proteins placed by automatic annotation (unreviewed entries).

Sub-pathway: hypotaurine from L-cysteine
Step 1 of 2: cysteine dioxygenase (EC 1.13.11.20). Genes: A0A131XHS4
  L-cysteine + O2 = 3-sulfino-L-alanine + H(+) [RHEA:20441]
